MapMan bin: Protein biosynthesis > ribosome biogenesis > large ribosomal subunit (LSU) > LSU proteome > component RPL36a
Species: Calamus simplicifolius
Database: MapMan bin assignment (PLAZA 5.0)
Identifier: 17.1.2.1.38
Parent bin: Protein biosynthesis > ribosome biogenesis > large ribosomal subunit (LSU) > LSU proteome

Genes assigned to this bin (3):
- CALSI_Maker00025113
- CALSI_Maker00035417
- CALSI_Maker00010828
